LPS Receptor Complex

Organism: Bos taurus

Subunits:
Monocyte differentiation antigen CD14 (CD14, UniProt Q9TVA7). Coreceptor for bacterial lipopolysaccharide. In concert with LBP, binds to monomeric lipopolysaccharide and delivers it to the LY96/TLR4 complex, thereby mediating the innate immune response to bacterial lipopolysaccharide (LPS). Acts via MyD88, TIRAP and TRAF6, leading to NF-kappa-B activation, cytokine secretion and the inflammatory response. Acts as a coreceptor for TLR2:TLR6 heterodimer in response to diacylated lipopeptides and for TLR2:TLR1 heterodimer in response to triacylated lipopeptides, these clusters trigger signaling from the cell surface and subsequently are targeted to the Golgi in a lipid-raft dependent pathway. Binds electronegative LDL (LDL(-)) and mediates the cytokine release induced by LDL(-) (By similarity).
Toll-like receptor 4 (TLR4, UniProt Q6GV19). Cooperates with LY96 and CD14 to mediate the innate immune response to bacterial lipopolysaccharide (LPS) (PubMed:17559944). Acts via MYD88, TIRAP and TRAF6, leading to NF-kappa-B activation, cytokine secretion and the inflammatory response. Also involved in LPS-independent inflammatory responses triggered by free fatty acids, such as palmitate. In complex with TLR6, promotes sterile inflammation in monocytes/macrophages in response to oxidized low-density lipoprotein (oxLDL) or amyloid-beta 42. In this context, the initial signal is provided by oxLDL- or amyloid-beta 42-binding to CD36. This event induces the formation of a heterodimer of TLR4 and TLR6, which is rapidly internalized and triggers inflammatory response, leading to the NF-kappa-B-dependent production of CXCL1, CXCL2 and CCL9 cytokines, via MYD88 signaling pathway, and CCL5 cytokine, via TICAM1 signaling pathway, as well as IL1B secretion. Binds electronegative LDL (LDL(-)) and mediates the cytokine release induced by LDL(-) (By similarity).
Lymphocyte antigen 96 (LY96, UniProt P58754). Binds bacterial lipopolysaccharide (LPS). Cooperates with TLR4 in the innate immune response to bacterial lipopolysaccharide (LPS), and with TLR2 in the response to cell wall components from Gram-positive and Gram-negative bacteria (By similarity). Enhances TLR4-dependent activation of NF-kappa-B. Cells expressing both LY96 and TLR4, but not TLR4 alone, respond to LPS.

Regulation:
Lipopolysaccharide activates (+) LPS Receptor Complex
[Myeloid differentiation primary response protein MyD88:Toll/interleukin-1 receptor domain-containing adapter protein:TNF receptor-associated factor 6] activates (+) LPS Receptor Complex
LPS Receptor Complex activates (+) CHUK-IKBKB-IKBKG complex